Pth1r
Organism: Mus musculus (translated from human by orthology)
Evidence: text mining, prediction, high-throughput screens or automatic expansion of pathway diagrams; not curated as such by hand
Identifier: P41593
Protein name: Parathyroid hormone/parathyroid hormone-related peptide receptor

Text-mined or predicted regulation:
- Fos (Protein c-Fos) represses transcription of Pth1r [GEREDB; PMID 10639331]
- Sp1 induces transcription of Pth1r [ExTRI; PMID 11116210]
- Vdr (Vitamin D3 receptor) induces transcription of Pth1r [ExTRI; PMID 24777663]
- Transcription factors without a cited paper, each regulates transcription of Pth1r: Ctcf, Egr1, Esr1, Foxa1, Tfap2c [PAZAR, DoRothEA confidence D]; Maf [ReMap, DoRothEA confidence D]; Prdm14 [PAZAR, ReMap, DoRothEA confidence B]
- Phosphorylation at Thr387 by Pth [REACH; PMID 29444827]